Organism: Acer truncatum
Source: MapMan bin assignment (PLAZA 5.0)

Component Tic20-I/IV (3):
Atru.chr13.412, Atru.chr8.1051, Atru.chr6.3065

Component Tic100 (2):
Atru.chr3.3384, Atru.chr3.3385

Component Tic56 (1):
Atru.chr8.2316

MapMan bin: Protein translocation > chloroplast > inner envelope TIC translocation system > TIC-20 complex
Identifier: 23.1.3.1
Parent bin: Protein translocation > chloroplast > inner envelope TIC translocation system
Child terms with annotated genes: Protein translocation > chloroplast > inner envelope TIC translocation system > TIC-20 complex > component Tic20-I/IV (3); Protein translocation > chloroplast > inner envelope TIC translocation system > TIC-20 complex > component Tic100 (2); Protein translocation > chloroplast > inner envelope TIC translocation system > TIC-20 complex > component Tic56 (1)
